MapMan bin: RNA processing > organelle machinery > ribonuclease activities > endoribonuclease (RNase E)
Species: Amborella trichopoda
Database: MapMan bin assignment (PLAZA 5.0)
Identifier: 16.11.1.3
Parent bin: RNA processing > organelle machinery > ribonuclease activities

Genes assigned to this bin (1):
- ATR0751G221
